Pyruvate fermentation in Vagococcus martis

Class: Fermentation. Proteins placed by automatic annotation (unreviewed entries).

Sub-pathway: formate from pyruvate
Step 1 of 1: formate C-acetyltransferase (EC 2.3.1.54). Genes: BW731_11390 (A0A1V4DJI4)
  formate + acetyl-CoA = pyruvate + CoA [RHEA:11844]
